EMBL GEMs Sphingomonas mucosissima DSM 17494: Nucleotides and nucleic acids
Organism: Sphingomonas mucosissima DSM 17494
3 reactions and 4 genes.
The model file names no subsystems; reactions are grouped by the subsystem or pathway that their identifiers have in BiGG, VMH, KEGG or MetaCyc, so a group may be only a fragment of its pathway.

- ATP + N2-Formyl-N1-(5-phospho-D-ribosyl)glycinamide + L-Glutamine + H2O => ADP + 2-(Formamido)-N1-(5-phospho-D-ribosyl)acetamidine + L-Glutamate + 2 H+ + Phosphate in the cytosol. Phosphoribosylformylglycinamidine synthase (EC 6.3.5.3), encoded by WP_088332201.1 and WP_088332855.1 and WP_088332857.1.
- ATP + 2-(Formamido)-N1-(5-phospho-D-ribosyl)acetamidine => ADP + 5-amino-1-(5-phospho-D-ribosyl)imidazole + H+ + Phosphate in the cytosol. Phosphoribosylaminoimidazole synthetase (EC 6.3.3.1), encoded by WP_088332558.1.
- 2 H2O + O2 + Urate => Allantoin + CO2 + Hydrogen peroxide in the cytosol. Uricase (EC 1.7.3.3), no gene assigned.

Genes: WP_088332558.1, WP_088332201.1, WP_088332855.1, WP_088332857.1